Fatty acid biosynthesis in Conyzicola lurida

Class: Lipid metabolism. Proteins placed by automatic annotation (unreviewed entries).

Member: beta-ketoacyl-[acyl-carrier-protein] synthase I (EC 2.3.1.41); beta-ketoacyl-[acyl-carrier-protein] synthase II (EC 2.3.1.179). Genes: HD599_001653 (A0A841AHL4)
  a fatty acyl-[ACP] + malonyl-[ACP] + H(+) = a 3-oxoacyl-[ACP] + holo-[ACP] + CO2 [RHEA:22836]
  (9Z)-hexadecenoyl-[ACP] + malonyl-[ACP] + H(+) = 3-oxo-(11Z)-octadecenoyl-[ACP] + holo-[ACP] + CO2 [RHEA:55040]
Other members. Genes: acpP (HD599_001652, A0A841API7)
